L-phenylalanine biosynthesis in Candidatus Thiodiazotropha endoloripes

Class: Amino-acid biosynthesis. Proteins placed by automatic annotation (unreviewed entries).

Sub-pathway: phenylpyruvate from prephenate
Step 1 of 1: prephenate dehydratase (EC 4.2.1.51); chorismate mutase (EC 5.4.99.5). Genes: A3196_13285 (A0A1E2UT67)
  prephenate + H(+) = 3-phenylpyruvate + CO2 + H2O [RHEA:21648]
  chorismate = prephenate [RHEA:13897]
